EMBL GEMs Maledivibacter halophilus M1, a genome-scale metabolic model of Maledivibacter halophilus M1: subsystems with one or two reactions
The model file names no subsystems; reactions are grouped by the subsystem or pathway that their identifiers have in BiGG, VMH, KEGG or MetaCyc, so a group may be only a fragment of its pathway.

Benzoate degradation
- CoA + 3-Oxoadipyl-CoA → Acetyl-CoA + Succinyl-CoA in the cytosol. 3-oxoadipyl-CoA thiolase (EC 2.3.1.174), encoded by WP_079490742.1.

Fatty Acid Degradation
- Crotonoyl-CoA + H+ + NADH → Butanoyl-CoA + NAD+ in the cytosol. Acyl-CoA dehydrogenase (butanoyl-CoA) (EC 1.3.99.2), encoded by WP_079488524.1 or WP_079490739.1.
- H+ + Trans-Hex-2-enoyl-CoA + NADH → Hexanoyl-CoA (n-C6:0CoA) + NAD+ in the cytosol. Acyl-CoA dehydrogenase (hexanoyl-CoA) (EC 1.3.1.44), encoded by WP_079488524.1 or WP_079490739.1.

Alternate Carbon, Butanediol Metabolism
- CoA + NAD+ + R Acetoin → Acetaldehyde + Acetyl-CoA + H+ + NADH in the cytosol. Acetoin dehydrogenase, encoded by WP_079489461.1 and WP_079491277.1 and WP_079491278.1 and WP_079491281.1.

Nucleotides
- DAMP + DATP ⇌ 2 DADP in the cytosol. Adenylate kinase (d form), encoded by WP_079488436.1.

Thiamine metabolism
- 5-amino-1-(5-phospho-D-ribosyl)imidazole + 2 H+ → 4-Amino-5-hydroxymethyl-2-methylpyrimidine + Glycolaldehyde + Phosphate in the cytosol. 4 amino 5 hydroxymethyl 2 methylpyrimidine synthetase, encoded by WP_079493525.1.
- H2O + Thiamin → 4-Amino-5-hydroxymethyl-2-methylpyrimidine + 4-Methyl-5-(2-hydroxyethyl)-thiazole + H+ in the cytosol. Thiaminase (EC 3.5.99.2), no gene assigned.

IMP Biosynthesis
- 5-amino-1-(5-phospho-D-ribosyl)imidazole + CO2 ⇌ 5-amino-1-(5-phospho-D-ribosyl)imidazole-4-carboxylate + H+ in the cytosol. Phosphoribosylaminoimidazole carboxylase (EC 4.1.1.21), encoded by WP_079490234.1 and WP_079490800.1.

Glycerolipid metabolism
- D-Glyceraldehyde + H+ + NADPH → Glycerol + NADP+ in the cytosol. Alcohol dehydrogenase  glycerol  NADP (EC 1.1.1.72), encoded by WP_079490753.1.
- ATP + Dihydroxyacetone → ADP + Dihydroxyacetone phosphate + H+ in the cytosol. Dihydroxyacetone kinase (EC 2.7.1.29), encoded by WP_079494473.1 or WP_079495292.1.

Tryptophan metabolism
- H2O + NAD+ + Indole 3 acetaldehyde → 2 H+ + NADH + Indole 3 acetate in the cytosol. Aldehyde dehydrogenase (indole-3-acetaldehyde, NAD) (EC 1.2.1.3), no gene assigned.
- 2-Oxoglutarate + L-Tryptophan ⇌ L-Glutamate + Indolepyruvate in the cytosol. Tryptophan transaminase (EC 2.6.1.27), encoded by WP_079489973.1 or WP_079490569.1 or WP_079491111.1 or WP_079494906.1.

Purine metabolism
- Allantoin [extracellular space] + H+ [extracellular space] ⇌ Allantoin [cytosol] + H+ [cytosol]. Allantoin transport in via proton symport, encoded by WP_079496056.1.

Phenylalanine, tyrosine and tryptophan biosynthesis
- Chorismate + Ammonium → Anthranilate + H+ + H2O + Pyruvate in the cytosol. Anthranilate synthase 2 (EC 4.1.3.27), encoded by WP_079493303.1 and WP_079493304.1.

Urea cycle/amino group metabolism
- L-Arginine + H2O → Ornithine + Urea in the cytosol. Arginase (EC 3.5.3.1), encoded by WP_079488967.1.

ARG transport
- Ornithine [cytosol] + L-Arginine [extracellular space] ⇌ L-Arginine [cytosol] + Ornithine [extracellular space]. Arginine/ornithine antiporter, encoded by WP_079493995.1.

Alternate Carbon and Nitrogen source, Amines and Polyamines Metabolism
- Betaine aldehyde + H2O + NADP+ → Glycine betaine + 2 H+ + NADPH in the cytosol. Betaine-aldehyde dehydrogenase (EC 1.2.1.8), no gene assigned.
- H2O + Choline sulfate → Choline + H+ + Sulfate in the cytosol. CHOLINE-SULFATASE-RXN (EC 3.1.6.6), encoded by WP_079493793.1.

Cellulose Metabolism
- 2 H2O + Cellulose (n=6 repeating units) → 3 Cellobiose in the cytosol. Celluase, no gene assigned.

Other Amino Acid Metabolism
- Choline + NAD+ → Betaine aldehyde + H+ + NADH in the cytosol. Choline dehydrogenase (EC 1.1.1.1), encoded by WP_079495695.1.

Other function
- Choline + FAD → Betaine aldehyde + FADH2 in the cytosol. Choline dehydrogenase  FAD dependent (EC 1.1.99.1), encoded by WP_079495653.1.

Polyprenyl Metabolism
- Farnesyl diphosphate + 7 Isopentenyl diphosphate → 7 Diphosphate + All trans Decaprenyl diphosphate in the cytosol. Decaprenyl synthase (EC 2.5.1.91), encoded by WP_079491963.1.
- Isopentenyl diphosphate + All trans Decaprenyl diphosphate → Diphosphate + Undecaprenyl diphosphate in the cytosol. Undecaprenyl-diphosphate synthase, encoded by WP_079491963.1.

Fatty acid synthesis
- 2 H+ + Malonyl-[acyl-carrier protein] + Myristoyl-ACP (n-C14:0ACP) + NADPH → Acyl carrier protein + CO2 + H2O + Cis-hexadec-9-enoyl-[acyl-carrier protein] (n-C16:1) + NADP+ in the cytosol. Fatty acid biosynthesis (n-C16:1), no gene assigned.

Fructose and mannose metabolism
- D-Fructose 1-phosphate ⇌ Dihydroxyacetone phosphate + D-Glyceraldehyde in the cytosol. D Fructose 1 phosphate D glyceraldehyde 3 phosphate lyase (EC 4.1.2.13), encoded by WP_079488865.1 or WP_079494743.1.
- NAD+ + D-Sorbitol → D-Fructose + H+ + NADH in the cytosol. D sorbitol dehydrogenase  D fructose producing (EC 1.1.1.15), encoded by WP_079488599.1 or WP_079490808.1 or WP_079493950.1 or WP_079495912.1.

Phosphate and sulfur
- Methanesulfonate + O2 + Flavin mononucleotide reduced → Formaldehyde + FMN + H+ + H2O + Sulfite in the cytosol. FmnRD dependent monooxygenase  methanesulfonate, no gene assigned.

Respiratory chain
- NADP+ + Reduced ferredoxin ⇌ H+ + NADPH + Oxidized ferredoxin in the cytosol. FRDO (EC 1.18.1.2), no gene assigned.

Glycine, serine and threonine metabolism
- Glycine + H+ + Lipoylprotein → CO2 + S Aminomethyldihydrolipoylprotein in the cytosol. Glycine-cleavage complex (EC 1.4.4.2), encoded by WP_079488783.1 and WP_079488784.1 and WP_079488786.1 and WP_079491283.1.
- 2-Oxobutanoate + CoA + NAD+ → CO2 + NADH + Propanoyl-CoA in the cytosol. 2-Oxobutanoate dehydrogenase, cytosolic, encoded by WP_079488906.1 and WP_079488907.1 and WP_079488909.1 and WP_079491283.1.

One carbon pool by folate
- 5,6,7,8-Tetrahydrofolate + S Aminomethyldihydrolipoylprotein → 5,10-Methylenetetrahydrofolate + Ammonium + Dihydrolipolprotein in the cytosol. Glycine cleavage complex (EC 2.1.2.10), encoded by WP_079488781.1.

Galactose metabolism
- H2O + Tryptophanyl-beta-D-glucuronide → D-Glucuronate + H+ + L-Tryptophan in the cytosol. Beta-glucuronidase (tryptophanyl), encoded by WP_079494936.1.
- L-Tryptophan + UDP-D-glucuronate ⇌ UDP + Tryptophanyl-beta-D-glucuronide in the cytosol. Glucuronosyltransferase (tryptophanyl), no gene assigned.

Glucan Metabolism
- 3 H2O + Beta-1,3/1,4-glucan (Barley, n=4, Glc beta1->3,4 Glc) → 4 D-Glucose in the cytosol. Glucan hydrolysis by beta-1,4- and beta-1,3 glucosidase, encoded by WP_079495693.1.
- 5 H2O + Beta-1,3/1,4-glucan (Barley, n=6, Glc beta1->3,4 Glc) → 6 D-Glucose in the cytosol. Glucan hydrolysis by beta-1,4- and beta-1,3 glucosidase, encoded by WP_079495693.1.

Glyoxylate Metabolism
- ATP + (R)-Glycerate → 3-Phospho-D-glycerate + ADP + H+ in the cytosol. Glycerate kinase (EC 2.7.1.31), encoded by WP_079491294.1.

Glyoxylate and dicarboxylate metabolism
- Glycolate + O2 → Glyoxylate + Hydrogen peroxide in the cytosol. Glycolate oxidase (EC 1.1.3.15), encoded by WP_079491953.1.
- Glyoxylate + L-Serine ⇌ Glycine + Hydroxypyruvate in the cytosol. Serine-glyoxilate aminotransferase (EC 2.6.1.45), encoded by WP_079493683.1.

Calvin cycle/Pentose phosphate pathway
- (R)-S-Lactoylglutathione ⇌ Reduced glutathione + Methylglyoxal in the cytosol. Glyoxalase I; Ni-dependent (EC 4.4.1.5), encoded by WP_079494432.1.

Nitrite metabolism
- 2 H+ + NADH + Hydroxylamine → H2O + NAD+ + Ammonium in the cytosol. Hydroxylamine reductase (EC 1.7.99.1), encoded by WP_079492020.1 or WP_079493058.1.
- Nitrate + Reduced thioredoxin → H2O + Nitrite + Oxidized thioredoxin in the cytosol. NTRARz, encoded by WP_079493091.1.

Tyrosine metabolism
- 2-Hydroxyhepta-2-4-dienedioate ⇌ 2-Oxohept-3-ene-1,7-dioate in the cytosol. 2-hydroxyhepta-2,4-diene-1,7-dioate isomerase, encoded by WP_079494747.1.
- H2O + 2-Oxohept-3-ene-1,7-dioate → 2,4-Dihydroxyhept-2-enedioate in the cytosol. 2-oxo-hept-3-ene-1,7-dioate hydratase (EC 4.2.1.-), encoded by WP_079494975.1.

Terpenoid backbone biosynthesis
- Hydroxymethylglutaryl CoA → Acetoacetate + Acetyl-CoA in the cytosol. Hydroxymethylglutaryl-CoA lyase (EC 4.1.3.4), encoded by WP_079494070.1.

Citrate cycle (TCA cycle)
- Isocitrate + NAD+ ⇌ 2-Oxoglutarate + CO2 + NADH in the cytosol. Isocitrate dehydrogenase (NAD) (EC 1.1.1.41), encoded by WP_079490872.1.

Channel-type facilitator
- Potassium [cytosol] + H+ [extracellular space] → H+ [cytosol] + Potassium [extracellular space]. Potassium transport out via proton antiport, encoded by WP_079491228.1 or WP_079495541.1 or WP_079495549.1 or WP_079495552.1.

Laminarine Metabolism
- H2O + Laminaribiose → 2 D-Glucose in the cytosol. Laminaribiase, encoded by WP_079495693.1.

Photosynthesis
- H+ + NADPH + 0.5 O2 → H2O + NADP+ in the cytosol. Mehler reaction (EC 1.6.3.2), encoded by WP_079489899.1.

Inositol phosphate metabolism
- D-Glucose 6-phosphate → 1D-myo-Inositol 1-phosphate in the cytosol. Myo Inositol 1 phosphate synthase (EC 5.5.1.4), no gene assigned.

1 2 Propanediol Catabolism
- CoA + NAD+ + Propanal ⇌ H+ + NADH + Propanoyl-CoA in the cytosol. Methylmalonate-semialdehyde dehydrogenase (propanol) (EC 1.2.1.87), encoded by WP_079495489.1 or WP_079495963.1.

Nicotinate and nicotinamide metabolism
- H+ + Nicotinate + 5-Phospho-alpha-D-ribose 1-diphosphate → Nicotinate D-ribonucleotide + Diphosphate in the cytosol. NAPRTase (EC 2.4.2.11), encoded by WP_079491156.1.

Biomass and maintenance functions
- ATP + H2O → ADP + H+ + Phosphate in the cytosol. Nucleoside-triphosphatase (ATP) (EC 3.6.4.9), encoded by WP_079489612.1 or WP_079493146.1 or WP_079495109.1.
- ATP + H2O → ADP + H+ + Phosphate in the cytosol. ATP maintenance requirement (EC 3.6.1.15, 3.6.1.3, 3.6.1.5), spontaneous (no gene).

Nitrate Reduction Pathway
- 5 H+ + Nitrite + 2 Ferredoxin (reduced form 4:2) → H2O + 2 Ferredoxin (oxidized form 4:2) + Hydroxylamine in the cytosol. Nitrite Reductase (hydroxylamine forming), no gene assigned.

Photorespiration/Glyoxylate Degredation
- H+ + Oxalate → CO2 + Formate in the cytosol. Oxalate decarboxylase (EC 4.1.1.2), encoded by WP_079496058.1.

Gluconeogenesis
- H+ + Pyruvate + Lipoamide → CO2 + S-Acetyldihydrolipoamide in the cytosol. Pyruvate dehydrogenase (lipoamide) (EC 1.2.4.1), encoded by WP_079491283.1.
- CoA + S-Acetyldihydrolipoamide ⇌ Acetyl-CoA + Dihydrolipoamide in the cytosol. Pyruvate dehydrogenase (dihydrolipoamide) reversible (EC 2.3.1.12), no gene assigned.

Starch metabolism
- 399 H2O + Pullulan (n=1200 repeat units, alpha-1,4 and alph-1,6 bounds) → 400 Maltotriose in the extracellular space. Pullulane hydrolysis by alpha-1,6 pullulanase and ?, encoded by WP_079493025.1.

Raffinose Metabolism
- H2O + Raffinose → D-Fructose + Melibiose in the cytosol. Raffinose hydrolyzing enzyme (EC 3.2.1.26), encoded by WP_079492926.1.

Pentose and glucuronate interconversions
- ATP + D-Ribulose → ADP + H+ + D-Ribulose 5-phosphate in the cytosol. RBK Dr (EC 2.7.1.16, 2.7.1.47), encoded by WP_079489761.1.

Secondary transporters
- H+ [extracellular space] + D-Sorbitol [extracellular space] → H+ [cytosol] + D-Sorbitol [cytosol]. D sorbitol transport in via proton symport, no gene assigned.

Glycogen and sucrose metabolism
- H2O + Sucrose 6-phosphate → Phosphate + Sucrose in the cytosol. Sucrose-phosphate phosphatase (EC 3.1.3.24), no gene assigned.

Alanine, aspartate and glutamate metabolism
- Pyruvate + L-Serine ⇌ L-Alanine + Hydroxypyruvate in the cytosol. Serine-pyruvate aminotransferase (EC 2.6.1.51), encoded by WP_079493683.1.

SUCC transport
- ATP [cytosol] + H2O [cytosol] + Succinate [extracellular space] → ADP [cytosol] + H+ [cytosol] + Phosphate [cytosol] + Succinate [cytosol]. Succinate transport via ABC system, encoded by WP_079493098.1.

FUM transport
- Succinate [cytosol] + Fumarate [extracellular space] ⇌ Fumarate [cytosol] + Succinate [extracellular space]. Succinate:fumarate antiporter, encoded by WP_079489385.1.

Cofactor and Prosthetic Group Metabolism
- Hydrogen peroxide + Reduced thioredoxin → 2 H2O + Oxidized thioredoxin in the cytosol. Hydrogen peroxide reductase (thioredoxin) (EC 1.11.1.16), encoded by WP_079494175.1 and WP_079496099.1.

Glycine, serine, alanine, and threonine metabolism
- L-Allo-threonine → Acetaldehyde + Glycine in the cytosol. L-allo-Threonine Aldolase (EC 4.1.2.5), encoded by WP_079491093.1.
- L-Threonine → Acetaldehyde + Glycine in the cytosol. Threonine aldolase (EC 4.1.2.5), encoded by WP_079489923.1 or WP_079491093.1.

Sulfur metabolism
- 2 Reduced glutathione + Thiosulfate ⇌ Oxidized glutathione + Hydrogen sulfide + Sulfite in the cytosol. Thiosulfate Reductase (EC 2.8.1.3), no gene assigned.

Aminosugar metabolism
- H2O + UDP-N-acetyl-D-glucosamine → N-Acetyl-D-mannosamine + H+ + UDP in the cytosol. UDP-N-acetyl-D-glucosamine 2-epimerase (Hydrolysis) (EC 5.1.3.7), encoded by WP_079490485.1.